# SLC41A3
Organism: Homo sapiens

Predicted complexes listed under this subunit:
- TLR3, SLC41A3 [hu.MAP3]
- TLR3, OR13J1, SLC41A3 [hu.MAP3]